Trehalose biosynthesis in Gossypium klotzschianum

Class: Glycan biosynthesis. Proteins placed by automatic annotation (unreviewed entries).

Member: trehalose-phosphatase (EC 3.1.3.12). Genes: Goklo_027128 (A0A7J8TX46), Goklo_027761 (A0A7J8TZ05), Goklo_028411 (A0A7J8U171), Goklo_018655 (A0A7J8ULI2), Goklo_009197 (A0A7J8V2V1), Goklo_009601 (A0A7J8V3B5), Goklo_011539 (A0A7J8VAD2), Goklo_005693 (A0A7J8VF26)
  alpha,alpha-trehalose 6-phosphate + H2O = alpha,alpha-trehalose + phosphate [RHEA:23420]
